Adenosylcobalamin biosynthesis in Palleronia abyssalis

Class: Cofactor biosynthesis. Proteins placed by automatic annotation (unreviewed entries).

Sub-pathway: cob(II)yrinate a,c-diamide from precorrin-2 (aerobic route)
Step 9 of 10: hydrogenobyrinic acid a,c-diamide synthase (glutamine-hydrolyzing) (EC 6.3.5.9). Genes: cobB_1 (PAA8504_00807, A0A2R8BS53)
  hydrogenobyrinate + 2 L-glutamine + 2 ATP + 2 H2O = hydrogenobyrinate a,c-diamide + 2 L-glutamate + 2 ADP + 2 phosphate + 2 H(+) [RHEA:12544]

Sub-pathway: adenosylcobalamin from cob(II)yrinate a,c-diamide
Step 2 of 7: corrinoid adenosyltransferase (EC 2.5.1.17). Genes: PAA8504_02775 (A0A2R8BXT4)
  2 cob(II)yrinate a,c diamide + reduced [electron-transfer flavoprotein] + 2 ATP = 2 adenosylcob(III)yrinate a,c-diamide + 2 triphosphate + oxidized [electron-transfer flavoprotein] + 3 H(+) [RHEA:11528]
  2 cob(II)alamin + reduced [electron-transfer flavoprotein] + 2 ATP = 2 adenosylcob(III)alamin + 2 triphosphate + oxidized [electron-transfer flavoprotein] + 3 H(+) [RHEA:28671]
Step 2 of 7: corrinoid adenosyltransferase (EC 2.5.1.17). Genes: cobO (PAA8504_01220, A0A2R8BTA6)
  2 cob(II)alamin + reduced [electron-transfer flavoprotein] + 2 ATP = 2 adenosylcob(III)alamin + 2 triphosphate + oxidized [electron-transfer flavoprotein] + 3 H(+) [RHEA:28671]
  2 cob(II)yrinate a,c diamide + reduced [electron-transfer flavoprotein] + 2 ATP = 2 adenosylcob(III)yrinate a,c-diamide + 2 triphosphate + oxidized [electron-transfer flavoprotein] + 3 H(+) [RHEA:11528]
Step 5 of 7: adenosylcobinamide-phosphate guanylyltransferase (EC 2.7.7.62); adenosylcobinamide kinase (EC 2.7.1.156). Genes: cobP (PAA8504_01228, A0A2R8BTA7)
  adenosylcob(III)inamide phosphate + GTP + H(+) = adenosylcob(III)inamide-GDP + diphosphate [RHEA:22712]
  adenosylcob(III)inamide + ATP = adenosylcob(III)inamide phosphate + ADP + H(+) [RHEA:15769]
  adenosylcob(III)inamide + GTP = adenosylcob(III)inamide phosphate + GDP + H(+) [RHEA:15765]
Step 7 of 7: adenosylcobinamide-GDP ribazoletransferase (EC 2.7.8.26). Genes: cobV (PAA8504_01230, A0A2R8BTB5)
  alpha-ribazole 5'-phosphate + adenosylcob(III)inamide-GDP = adenosylcob(III)alamin 5'-phosphate + GMP + H(+) [RHEA:23560]
  alpha-ribazole + adenosylcob(III)inamide-GDP = adenosylcob(III)alamin + GMP + H(+) [RHEA:16049]

Not placed at a step:
Member: threonine-phosphate decarboxylase (EC 4.1.1.81). Genes: cobD_1 (PAA8504_01224, A0A2R8BTE7)
  O-phospho-L-threonine + H(+) = (R)-1-aminopropan-2-yl phosphate + CO2 [RHEA:11492]
Other members. Genes: cobM (PAA8504_00806, A0A2R8BS78), cobK_1 (PAA8504_00803, A0A2R8BS82), cobL (PAA8504_00804, A0A2R8BS87), cobJ (PAA8504_01212, A0A2R8BTB3), cobH (PAA8504_01214, A0A2R8BTB6), cobQ (PAA8504_01223, A0A2R8BTC6), cobI (PAA8504_01213, A0A2R8BTC8), cobD_2 (PAA8504_01225, A0A2R8BTD1), cobK_2 (PAA8504_03758, A0A2R8C0R1)
